Terpenoid backbone biosynthesis - Pseudomonas vanderleydeniana
KEGG pathway pvw00900
Organism: Pseudomonas vanderleydeniana (Prokaryotes > Bacteria > other Gammaproteobacteria > Pseudomonas)
Genes are placed on KEGG's reference pathway by orthology. The organism may not use every step.
Class: Metabolism > Metabolism of terpenoids and polyketides

[C5 isoprenoid biosynthesis, non-mevalonate pathway (module M00096, complete in this genome)]
Step 1: D-Glyceraldehyde 3-phosphate + Pyruvate <=> 1-Deoxy-D-xylulose 5-phosphate. Pyruvate + D-Glyceraldehyde 3-phosphate <=> 1-Deoxy-D-xylulose 5-phosphate + CO2 (R05636, EC 2.2.1.7). Catalysed by 1-deoxy-D-xylulose-5-phosphate synthase: dxs (HU752_020920), dxs (HU752_029060).
Step 2: 1-Deoxy-D-xylulose 5-phosphate => 2-C-Methyl-D-erythritol 4-phosphate. 2-C-Methyl-D-erythritol 4-phosphate + NADP+ <=> 1-Deoxy-D-xylulose 5-phosphate + NADPH + H+ (R05688, EC 1.1.1.267). Catalysed by 1-deoxy-D-xylulose-5-phosphate reductoisomerase: ispC (HU752_006950).
Step 3: 2-C-Methyl-D-erythritol 4-phosphate => 4-(Cytidine 5'-diphospho)-2-C-methyl-D-erythritol. 2-C-Methyl-D-erythritol 4-phosphate + CTP <=> 4-(Cytidine 5'-diphospho)-2-C-methyl-D-erythritol + Diphosphate (R05633, EC 2.7.7.60). Catalysed by 2-C-methyl-D-erythritol 4-phosphate cytidylyltransferase: ispD (HU752_007030).
Step 4: 4-(Cytidine 5'-diphospho)-2-C-methyl-D-erythritol => 2-Phospho-4-(cytidine 5'-diphospho)-2-C-methyl-D-erythritol. 4-(Cytidine 5'-diphospho)-2-C-methyl-D-erythritol + ATP <=> 2-Phospho-4-(cytidine 5'-diphospho)-2-C-methyl-D-erythritol + ADP (R05634, EC 2.7.1.148). Catalysed by 4-diphosphocytidyl-2-C-methyl-D-erythritol kinase: ispE (HU752_028175).
Step 5: 2-Phospho-4-(cytidine 5'-diphospho)-2-C-methyl-D-erythritol => 2-C-Methyl-D-erythritol 2,4-cyclodiphosphate. 2-Phospho-4-(cytidine 5'-diphospho)-2-C-methyl-D-erythritol <=> 2-C-Methyl-D-erythritol 2,4-cyclodiphosphate + CMP (R05637, EC 4.6.1.12). Catalysed by 2-C-methyl-D-erythritol 2,4-cyclodiphosphate synthase: ispF (HU752_007050).
Step 6: 2-C-Methyl-D-erythritol 2,4-cyclodiphosphate => 1-Hydroxy-2-methyl-2-butenyl 4-diphosphate. 2-C-Methyl-D-erythritol 2,4-cyclodiphosphate + 2 Reduced ferredoxin <=> 1-Hydroxy-2-methyl-2-butenyl 4-diphosphate + H2O + 2 Oxidized ferredoxin (R08689, EC 1.17.7.1). Catalysed by (E)-4-hydroxy-3-methylbut-2-enyl-diphosphate synthase: ispG (HU752_006345). Alternatively: 1-Hydroxy-2-methyl-2-butenyl 4-diphosphate + H2O + Oxidized flavodoxin <=> 2-C-Methyl-D-erythritol 2,4-cyclodiphosphate + Reduced flavodoxin (R10859, EC 1.17.7.3). Catalysed by (E)-4-hydroxy-3-methylbut-2-enyl-diphosphate synthase: ispG.
Step 7: 1-Hydroxy-2-methyl-2-butenyl 4-diphosphate => Isopentenyl diphosphate. 1-Hydroxy-2-methyl-2-butenyl 4-diphosphate + 2 Reduced ferredoxin + 2 H+ <=> Isopentenyl diphosphate + 2 Oxidized ferredoxin + H2O (R05884, EC 1.17.7.4). Catalysed by 4-hydroxy-3-methylbut-2-en-1-yl diphosphate reductase: ispH (HU752_005210).
Step 8: Isopentenyl diphosphate <=> Dimethylallyl diphosphate (R01123, EC 5.3.3.2). Catalysed by isopentenyl-diphosphate Delta-isomerase: idi (HU752_016915).

[C10-C20 isoprenoid biosynthesis, bacteria (module M00364, complete in this genome)]
Step 1: Dimethylallyl diphosphate + Isopentenyl diphosphate => Geranyl diphosphate. Dimethylallyl diphosphate + Isopentenyl diphosphate <=> Diphosphate + Geranyl diphosphate (R01658, EC 2.5.1.1). Catalysed by geranylgeranyl diphosphate synthase, type II: ispA (HU752_029055).
Step 2: Geranyl diphosphate + Isopentenyl diphosphate => trans,trans-Farnesyl diphosphate. Geranyl diphosphate + Isopentenyl diphosphate <=> Diphosphate + trans,trans-Farnesyl diphosphate (R02003, EC 2.5.1.10). Catalysed by geranylgeranyl diphosphate synthase, type II: ispA.
Step 3: trans,trans-Farnesyl diphosphate + Isopentenyl diphosphate => Geranylgeranyl diphosphate. trans,trans-Farnesyl diphosphate + Isopentenyl diphosphate <=> Diphosphate + Geranylgeranyl diphosphate (R02061, EC 2.5.1.29). Catalysed by geranylgeranyl diphosphate synthase, type II: ispA.

[Further reactions]
  Acetyl-CoA <=> Acetoacetyl-CoA. 2 Acetyl-CoA <=> CoA + Acetoacetyl-CoA (R00238, EC 2.3.1.9). Catalysed by acetyl-CoA C-acetyltransferase: HU752_004210, HU752_014240, HU752_014280, HU752_014335, HU752_017285, HU752_024250.
  trans-Anhydromevalonate 5-phosphate => Isopentenyl phosphate. trans-Anhydromevalonate 5-phosphate <=> Isopentenyl phosphate + CO2 (R12895, EC 4.1.1.126). Catalysed by flavin prenyltransferase: ubiX (HU752_004495).
  1-Hydroxy-2-methyl-2-butenyl 4-diphosphate => Dimethylallyl diphosphate. Dimethylallyl diphosphate + 2 Oxidized ferredoxin + H2O <=> 1-Hydroxy-2-methyl-2-butenyl 4-diphosphate + 2 Reduced ferredoxin + 2 H+ (R08210, EC 1.17.7.4). Catalysed by 4-hydroxy-3-methylbut-2-en-1-yl diphosphate reductase: ispH.
  trans,trans-Farnesyl diphosphate => di-trans,poly-cis-Undecaprenyl diphosphate. trans,trans-Farnesyl diphosphate + 8 Isopentenyl diphosphate <=> di-trans,poly-cis-Undecaprenyl diphosphate + 8 Diphosphate (R06447, EC 2.5.1.31). Catalysed by undecaprenyl diphosphate synthase: uppS (HU752_006940).
  trans,trans-Farnesyl diphosphate => all-trans-Octaprenyl diphosphate. trans,trans-Farnesyl diphosphate + 5 Isopentenyl diphosphate <=> all-trans-Octaprenyl diphosphate + 5 Diphosphate (R09248, EC 2.5.1.90). Catalysed by octaprenyl-diphosphate synthase: HU752_005150.

[Modules complete in this genome]
  C10-C20 isoprenoid biosynthesis, bacteria (M00364)
  C5 isoprenoid biosynthesis, non-mevalonate pathway (M00096)
